Organism: Sphingomonas panacis. Proteins placed by automatic annotation (unreviewed entries).

Sub-pathway: thiamine phosphate from 4-amino-2-methyl-5-diphosphomethylpyrimidine and 4-methyl-5-(2-phosphoethyl)-thiazole
Step 1 of 1: thiamine phosphate synthase (EC 2.5.1.3). Genes: thiE (AWL63_21765, A0A1B3ZFI4)
  2-(2-carboxy-4-methylthiazol-5-yl)ethyl phosphate + 4-amino-2-methyl-5-(diphosphooxymethyl)pyrimidine + 2 H(+) = thiamine phosphate + CO2 + diphosphate [RHEA:47848]
  4-methyl-5-(2-phosphooxyethyl)-thiazole + 4-amino-2-methyl-5-(diphosphooxymethyl)pyrimidine + H(+) = thiamine phosphate + diphosphate [RHEA:22328]
  2-[(2R,5Z)-2-carboxy-4-methylthiazol-5(2H)-ylidene]ethyl phosphate + 4-amino-2-methyl-5-(diphosphooxymethyl)pyrimidine + 2 H(+) = thiamine phosphate + CO2 + diphosphate [RHEA:47844]

Sub-pathway: thiamine diphosphate from thiamine phosphate
Step 1 of 1: thiamine-phosphate kinase (EC 2.7.4.16). Genes: thiL (AWL63_02800, A0A1B3Z6K9)
  thiamine phosphate + ATP = thiamine diphosphate + ADP [RHEA:15913]

Not placed at a step:
Member: phosphomethylpyrimidine synthase (EC 4.1.99.17). Genes: thiC (AWL63_01130, A0A1B3Z5V9)
  5-amino-1-(5-phospho-beta-D-ribosyl)imidazole + S-adenosyl-L-methionine = 4-amino-2-methyl-5-(phosphooxymethyl)pyrimidine + CO + 5'-deoxyadenosine + formate + L-methionine + 3 H(+) [RHEA:24840]
Member: thiazole synthase (EC 2.8.1.10). Genes: thiG (AWL63_07900, A0A1B3ZGV2)
  [ThiS sulfur-carrier protein]-C-terminal-Gly-aminoethanethioate + 2-iminoacetate + 1-deoxy-D-xylulose 5-phosphate = [ThiS sulfur-carrier protein]-C-terminal Gly-Gly + 2-[(2R,5Z)-2-carboxy-4-methylthiazol-5(2H)-ylidene]ethyl phosphate + 2 H2O + H(+) [RHEA:26297]
Other members. Genes: AWL63_22025 (A0A1B3ZFN8)

Pathway: thiamine diphosphate biosynthesis (cofactor biosynthesis) in Sphingomonas panacis.
